D-alanine biosynthesis in Bifidobacterium anseris

Class: Amino-acid biosynthesis. Proteins placed by automatic annotation (unreviewed entries).

Sub-pathway: D-alanine from L-alanine
Step 1 of 1: alanine racemase (EC 5.1.1.1). Genes: CGZ88_0705 (A0A2N5J2X9)
  L-alanine = D-alanine [RHEA:20249]
